S-adenosyl-L-methionine biosynthesis in Xylaria grammica

Class: Amino-acid biosynthesis. Proteins placed by automatic annotation (unreviewed entries).

Sub-pathway: S-adenosyl-L-methionine from L-methionine
Step 1 of 1: methionine adenosyltransferase (EC 2.5.1.6). Genes: EKO27_g8892 (A0A439CW18)
  L-methionine + ATP + H2O = S-adenosyl-L-methionine + phosphate + diphosphate [RHEA:21080]

Not placed at a step:
Other members. Genes: EKO27_g3615 (A0A439DAP0)
